A KEGG organism pathway
Organism: Phycisphaera mikurensis (Prokaryotes > Bacteria > Planctomycetota > Phycisphaera)
Derived from the reference map by orthology, which does not show that the pathway is active here.

Reactions
* L-Aspartate => 4-Phospho-L-aspartate. ATP + L-Aspartate <=> ADP + 4-Phospho-L-aspartate (R00480, EC 2.7.2.4). Catalysed by aspartate kinase: lysC (PSMK_30360).
* Sulfate => Adenylyl sulfate. ATP + Sulfate <=> Diphosphate + Adenylyl sulfate (R00529, EC 2.7.7.4). Catalysed by bifunctional enzyme CysN/CysC: cysNC (PSMK_24350); sulfate adenylyltransferase subunit 2: cysD (PSMK_24360).
* Pyruvate + L-Aspartate 4-semialdehyde => (2S,4S)-4-Hydroxy-2,3,4,5-tetrahydrodipicolinate. L-Aspartate 4-semialdehyde + Pyruvate <=> (2S,4S)-4-Hydroxy-2,3,4,5-tetrahydrodipicolinate + H2O (R10147, EC 4.3.3.7). Catalysed by 4-hydroxy-tetrahydrodipicolinate synthase: dapA (PSMK_07280).
* (2S,4S)-4-Hydroxy-2,3,4,5-tetrahydrodipicolinate => 2,3,4,5-Tetrahydrodipicolinate. 2,3,4,5-Tetrahydrodipicolinate + NAD+ + H2O <=> (2S,4S)-4-Hydroxy-2,3,4,5-tetrahydrodipicolinate + NADH + H+ (R04198, EC 1.17.1.8). Catalysed by 4-hydroxy-tetrahydrodipicolinate reductase: dapB (PSMK_01500).
* (2S,4S)-4-Hydroxy-2,3,4,5-tetrahydrodipicolinate => 2,3,4,5-Tetrahydrodipicolinate. 2,3,4,5-Tetrahydrodipicolinate + NADP+ + H2O <=> (2S,4S)-4-Hydroxy-2,3,4,5-tetrahydrodipicolinate + NADPH + H+ (R04199, EC 1.17.1.8). Catalysed by 4-hydroxy-tetrahydrodipicolinate reductase: dapB.

Other genes on the map
* asd (PSMK_03900): aspartate-semialdehyde dehydrogenase [K00133; EC 1.2.1.11]

Name of this pathway: Monobactam biosynthesis - Phycisphaera mikurensis
KEGG pathway phm00261
Class: Metabolism > Biosynthesis of other secondary metabolites

Monobactams are beta-lactam antibiotics containing a monocyclic beta-lactam nucleus, which is structurally different from penicillin and cephalosporin core structures with another fused ring. This diagram shows biosynthesis of nocardicin A, a naturally occurring monobactam, via the pentapeptide formed by condensation of L-4-hydroxyphenylglycine (L-pHPG), L-arginine and L-serine. Other naturally occurring monobactams are also shown but the biosynthetic pathway is not yet fully characterized. Sulfazecin and other 3-aminomonobactamic acid derivatives are derived from serine or threonine, and tabtoxinine-beta-lactam is a phytotoxin. Aztreonam, a synthetic monobactam originally isolated as SQ 26,180 from Chromobacterium violaceum, is the first clinically used monobactam.
